NAD(+) biosynthesis in Tolypothrix bouteillei VB521301

Class: Cofactor biosynthesis. Proteins placed by automatic annotation (unreviewed entries).

Sub-pathway: iminoaspartate from L-aspartate (oxidase route)
Step 1 of 1: L-aspartate oxidase (EC 1.4.3.16). Genes: nadB (DA73_0400021025, A0A0C1NES2)
  L-aspartate + O2 = iminosuccinate + H2O2 [RHEA:25876]

Sub-pathway: quinolinate from iminoaspartate
Step 1 of 1: quinolinate synthase (EC 2.5.1.72). Genes: nadA (DA73_0400010640, A0A0C1QWR9)
  iminosuccinate + dihydroxyacetone phosphate = quinolinate + phosphate + 2 H2O + H(+) [RHEA:25888]

Sub-pathway: nicotinate D-ribonucleotide from quinolinate
Step 1 of 1: nicotinate-nucleotide diphosphorylase (carboxylating) (EC 2.4.2.19). Genes: DA73_0400000755 (A0A0C1RIR7)
  nicotinate beta-D-ribonucleotide + CO2 + diphosphate = quinolinate + 5-phospho-alpha-D-ribose 1-diphosphate + 2 H(+) [RHEA:12733]

Sub-pathway: deamido-NAD(+) from nicotinate D-ribonucleotide
Step 1 of 1: nicotinate-nucleotide adenylyltransferase (EC 2.7.7.18). Genes: nadD (DA73_0400027255, A0A0C1QQE1), nadD (DA73_0400026105, A0A0C1QVX8)
  nicotinate beta-D-ribonucleotide + ATP + H(+) = deamido-NAD(+) + diphosphate [RHEA:22860]

Sub-pathway: NAD(+) from deamido-NAD(+) (L-Gln route)
Step 1 of 1: NAD(+) synthase (glutamine-hydrolyzing) (EC 6.3.5.1). Genes: nadE (DA73_0400026095, A0A0C1R6A2)
  deamido-NAD(+) + L-glutamine + ATP + H2O = L-glutamate + AMP + diphosphate + NAD(+) + H(+) [RHEA:24384]
